Organism: Marinomonas rhizomae. Proteins placed by automatic annotation (unreviewed entries).

Sub-pathway: L-glutamate 5-semialdehyde from L-glutamate
Step 1 of 2: glutamate 5-kinase (EC 2.7.2.11). Genes: proB (DFP80_11772, A0A366IV93)
  L-glutamate + ATP = L-glutamyl 5-phosphate + ADP [RHEA:14877]
Step 2 of 2: glutamate-5-semialdehyde dehydrogenase (EC 1.2.1.41). Genes: proA (DFP80_10462, A0A366JCP7)
  L-glutamate 5-semialdehyde + phosphate + NADP(+) = L-glutamyl 5-phosphate + NADPH + H(+) [RHEA:19541]

Sub-pathway: L-proline from L-glutamate 5-semialdehyde
Step 1 of 1: pyrroline-5-carboxylate reductase (EC 1.5.1.2). Genes: proC (DFP80_110156, A0A366J4K2)
  L-proline + NAD(+) = (S)-1-pyrroline-5-carboxylate + NADH + 2 H(+) [RHEA:14105]
  L-proline + NADP(+) = (S)-1-pyrroline-5-carboxylate + NADPH + 2 H(+) [RHEA:14109]

Pathway: L-proline biosynthesis (amino-acid biosynthesis) in Marinomonas rhizomae.
